A KEGG organism pathway
Organism: Corynebacterium jeddahense (Prokaryotes > Bacteria > Actinomycetota > Corynebacterium)
Genes are placed on KEGG's reference pathway by orthology. The organism may not use every step.
Only part of this genome's gene assignments is listed here.

## Reaction sequence 1
(1) D-Fructose 6-phosphate <=> D-Mannose 6-phosphate. D-Mannose 6-phosphate <=> D-Fructose 6-phosphate (R00772, EC 5.3.1.8). Catalysed by mannose-6-phosphate isomerase: manA (CJEDD_02845).
(2) D-Mannose 6-phosphate <=> D-Mannose 1-phosphate (R01818, EC 5.4.2.8). Catalysed by phosphomannomutase: algC (CJEDD_02835).
(3) D-Mannose 1-phosphate => GDP-mannose. GTP + D-Mannose 1-phosphate <=> Diphosphate + GDP-mannose (R00885, EC 2.7.7.13). Catalysed by mannose-1-phosphate guanylyltransferase: hddC (CJEDD_02815).

## Further reactions
* D-Fructose 6-phosphate => D-Fructose 1,6-bisphosphate. ATP + D-Fructose 6-phosphate <=> ADP + D-Fructose 1,6-bisphosphate (R00756, EC 2.7.1.11). Catalysed by ATP-dependent phosphofructokinase / diphosphate-dependent phosphofructokinase: pfkA (CJEDD_05665).
* D-Fructose 1,6-bisphosphate => D-Fructose 6-phosphate. D-Fructose 1,6-bisphosphate + H2O <=> D-Fructose 6-phosphate + Orthophosphate (R00762, EC 3.1.3.11). Catalysed by fructose-1,6-bisphosphatase II: glpX (CJEDD_04280).
* D-Fructose 6-phosphate <=> D-Fructose 1,6-bisphosphate. Diphosphate + D-Fructose 6-phosphate <=> Orthophosphate + D-Fructose 1,6-bisphosphate (R00764, EC 2.7.1.90). Catalysed by ATP-dependent phosphofructokinase / diphosphate-dependent phosphofructokinase: pfkA.
* D-Fructose 1,6-bisphosphate <=> D-Glyceraldehyde 3-phosphate. D-Fructose 1,6-bisphosphate <=> Glycerone phosphate + D-Glyceraldehyde 3-phosphate (R01068, EC 4.1.2.13). Catalysed by fructose-bisphosphate aldolase, class II: fba (CJEDD_10720).
* D-Glyceraldehyde 3-phosphate <=> Glycerone phosphate (R01015, EC 5.3.1.1). Catalysed by triosephosphate isomerase (TIM): tpiA (CJEDD_06845).
* D-Fructose 1-phosphate <=> Glycerone phosphate + D-Glyceraldehyde (R02568, EC 4.1.2.13). Catalysed by fructose-bisphosphate aldolase, class II: fba.
* D-Glyceraldehyde => D-Glyceraldehyde 3-phosphate. ATP + D-Glyceraldehyde <=> ADP + D-Glyceraldehyde 3-phosphate (R01059, EC 2.7.1.28). Catalysed by triose/dihydroxyacetone kinase / FAD-AMP lyase (cyclizing): dhaK (CJEDD_08450).
* D-Fructose => D-Fructose 1-phosphate. Protein N(pi)-phospho-L-histidine + D-Fructose <=> Protein histidine + D-Fructose 1-phosphate (R03232, EC 2.7.1.202). Catalysed by fructose PTS system EIIBC or EIIC component: fruA (CJEDD_07460).
* D-Allose 6-phosphate <=> D-Allulose 6-phosphate (R09030, EC 5.3.1.6). Catalysed by ribose 5-phosphate isomerase B: rpiB (CJEDD_09535).

The pathway described above: Fructose and mannose metabolism - Corynebacterium jeddahense
KEGG pathway cjh00051
Class: Metabolism > Carbohydrate metabolism

## Modules complete in this genome
* GDP-Man biosynthesis, Fru-6P => GDP-Man (M01000)
